Steroid biosynthesis in Tsukamurella asaccharolytica
Subsystem of 2592067.3 (emmamglass/ProbioticsAndWomensHealth), a genome-scale metabolic model of Tsukamurella asaccharolytica. It holds 7 reactions and 1 gene.
The model file names no subsystems; reactions are grouped by the subsystem or pathway that their identifiers have in BiGG, VMH, KEGG or MetaCyc, so a group may be only a fragment of its pathway.
The model names genes by KEGG entries, such as blag:BLTE_05860. These are probably homologs, not this organism's own genes.

1. rxn07319 (rxn07319_c), EC 1.3.1.72
   Isofucosterol + NADPH + H+ ⇌ Sitosterol + NADP  (cytosol)
   Genes: blag:BLTE_05860

2. rxn11682 (rxn11682_c), EC 1.3.1.72
   7-Dehydrodesmosterol + NADPH + H+ ⇌ Provitamin D3 + NADP  (cytosol)
   Genes: blag:BLTE_05860

3. lanosterol delta24-reductase (rxn02618_c), EC 1.3.1.72
   Lanosterol + NADPH + H+ ⇌ 24,25-Dihydrolanosterol + NADP  (cytosol)
   Genes: blag:BLTE_05860

4. RXN66-28 (rxn26890_c), EC 1.3.1.72
   Desmosterol + NADPH + H+ ⇌ NADP + Cholesterol  (cytosol)
   Genes: blag:BLTE_05860

5. R07493 (rxn33208_c), EC 1.3.1.72
   24-Methylenecholesterol + NADPH + H+ ⇌ Campesterol + NADP  (cytosol)
   Genes: blag:BLTE_05860

6. rxn03007 (rxn03007_c), EC 1.3.1.72
   Zymostenol + NADP ⇌ Zymosterol + NADPH + H+  (cytosol)
   Genes: blag:BLTE_05860

7. rxn11681 (rxn11681_c), EC 1.3.1.72
   14-Demethyllanosterol + NADPH + H+ ⇌ 4,4-Dimethyl-5alpha-cholesta-8-en-3beta-ol + NADP  (cytosol)
   Genes: blag:BLTE_05860